Starch and sucrose metabolism - Candidatus Southlakia epibionticum
KEGG pathway sepb00500
Organism: Candidatus Southlakia epibionticum (Prokaryotes > Bacteria > Bacteria incertae sedis > Southlakia)
Projected from a reference pathway through KEGG orthologs, so not all of it need apply to this organism.
Only part of this genome's gene assignments is listed here.
Class: Metabolism > Carbohydrate metabolism

Reactions:
- D-Glucose 1-phosphate => ADP-glucose. ATP + D-Glucose 1-phosphate <=> Diphosphate + ADP-glucose (R00948, EC 2.7.7.27). Catalysed by glucose-1-phosphate adenylyltransferase: glgC (SEML1_0569).
- 1-alpha-D-[(1->4)-alpha-D-Glucosyl](n-1)-alpha-D-glucopyranoside => alpha,alpha-Trehalose. 1-alpha-D-[(1->4)-alpha-D-Glucosyl](n-1)-alpha-D-glucopyranoside + H2O <=> alpha,alpha-Trehalose + Maltodextrin (R11256, EC 3.2.1.141). Catalysed by maltooligosyltrehalose trehalohydrolase: SEML1_0538.
- alpha,alpha-Trehalose => D-Glucose. alpha,alpha-Trehalose + H2O <=> 2 D-Glucose (R00010, EC 3.2.1.28). Catalysed by alpha,alpha-trehalase: SEML1_0612.
- D-Glucose 6-phosphate <=> D-Fructose 6-phosphate (R00771, EC 5.3.1.9). Catalysed by glucose/mannose-6-phosphate isomerase: SEML1_0052.
- Cellobiose => D-Glucose. Cellobiose + H2O <=> 2 D-Glucose (R00306, EC 3.2.1.21). Catalysed by beta-glucosidase: SEML1_0266.
- Cellodextrin => Cellobiose + D-Glucose. Cellodextrin + (n-2) H2O <=> (n-2) D-Glucose + Cellobiose (R02887, EC 3.2.1.21). Catalysed by beta-glucosidase: SEML1_0266.
- Starch <=> Dextrin + Maltose (R02112, EC 3.2.1.1). Catalysed by alpha-amylase: SEML1_0431.
- Maltose => D-Glucose. Maltose + H2O <=> 2 D-Glucose (R00028, EC 3.2.1.20). Catalysed by alpha-glucosidase: SEML1_0611.
- Maltodextrin => Maltose. Maltodextrin + H2O <=> Maltose (R11262, EC 3.2.1.1). Catalysed by alpha-amylase: SEML1_0431.
- Sucrose => D-Glucose + D-Fructose. Sucrose + H2O <=> D-Fructose + D-Glucose (R00801, EC 3.2.1.20). Catalysed by alpha-glucosidase: SEML1_0611.
- beta-D-Glucoside => D-Glucose. beta-D-Glucoside + H2O <=> D-Glucose + ROH (R03527, EC 3.2.1.21). Catalysed by beta-glucosidase: SEML1_0266.
